Organism: Trichinella pseudospiralis. Proteins placed by automatic annotation (unreviewed entries).

Sub-pathway: CTP from cytidine
Step 1 of 3: uridine/cytidine kinase (EC 2.7.1.48). Genes: Uckl1 (T4B_4933, A0A0V0XSZ3), uck2b (T4A_2692, A0A0V0Y6V9)
  uridine + ATP = UMP + ADP + H(+) [RHEA:16825]
  cytidine + ATP = CMP + ADP + H(+) [RHEA:24674]
Step 1 of 3: uridine/cytidine kinase (EC 2.7.1.48). Genes: Uckl1 (T4D_13093, A0A0V1FW37)
  cytidine + ATP = CMP + ADP + H(+) [RHEA:24674]
  uridine + ATP = UMP + ADP + H(+) [RHEA:16825]

Not placed at a step:
Other members. Genes: uck2b (T4D_10504, A0A0V1FF29)

Pathway: CTP biosynthesis via salvage pathway (pyrimidine metabolism) in Trichinella pseudospiralis.
